Betaine biosynthesis via choline pathway in Enterovibrio nigricans DSM 22720

Class: Amine and polyamine biosynthesis. Proteins placed by automatic annotation (unreviewed entries).

Sub-pathway: betaine from betaine aldehyde
Step 1 of 1: betaine-aldehyde dehydrogenase (EC 1.2.1.8). Genes: betB (SAMN02745132_02901, A0A1T4V041)
  betaine aldehyde + NAD(+) + H2O = glycine betaine + NADH + 2 H(+) [RHEA:15305]
  betaine aldehyde + NADP(+) + H2O = glycine betaine + NADPH + 2 H(+) [RHEA:30067]

Not placed at a step:
Other members. Genes: betI (SAMN02745132_02900, A0A1T4UZZ8)
